L-phenylalanine biosynthesis in Candidatus Carsonella ruddii (Diaphorina cf. continua)

Class: Amino-acid biosynthesis. Proteins placed by automatic annotation (unreviewed entries).

Other members. Genes: CRDco_0560 (A0A7R7ABI5)
